Gut microbiome atlas model msp_0791: Chloroalkane and chloroalkene degradation
Organism: unclassified Oscillibacter (metagenomic species pangenome msp_0791)
5 reactions.
The model file names no subsystems; reactions are grouped by the subsystem or pathway that their identifiers have in BiGG, VMH, KEGG or MetaCyc, so a group may be only a fragment of its pathway.

- H2O + NAD + 2-Chloroethanal => NADH + 2 H+ + Chloroacetic acid in the cytosol. Chloroacetaldehyde:NAD+ oxidoreductase (EC 1.2.1.3), no gene assigned.
- NAD + trans-3-Chloro-2-propene-1-ol <=> NADH + H+ + 3-Chloroallyl aldehyde in the cytosol. trans-3-Chloro-2-propene-1-ol:NAD+ oxidoreductase (EC 1.1.1.1), no gene assigned.
- H2O + 3-Chloroallyl aldehyde => 3 H+ + trans-3-Chloroacrylic acid in the cytosol. rxn03552 (EC 1.2.1.3), no gene assigned.
- NAD + cis-3-Chloro-2-propene-1-ol <=> NADH + H+ + cis-3-Chloroallyl aldehyde in the cytosol. cis-3-Chloro-2-propene-1-ol:NAD+ oxidoreductase (EC 1.1.1.1), no gene assigned.
- H2O + cis-3-Chloroallyl aldehyde => 3 H+ + cis-3-Chloroacrylic acid in the cytosol. rxn06890 (EC 1.2.1.3), no gene assigned.